Erbin
Organism: Rattus norvegicus (translated from human by orthology)
Identifier: A0A8I6AE43

Regulation collected from pathway and interaction resources:
1. Nod2 acts on Erbin [HINT, HPRD, InnateDB, IntAct, Lit-BM-17, Macrophage; PMID 16203728, 16714539, 19266573, 30833792, 18684957, 19853919, 16714530]
2. Erbb2 acts on Erbin [BioGRID, CA1, Cui2007, ELM, HINT, HPRD, InnateDB, LMPID, PhosphoPoint, Wang; PMID 12444095, 22564389, 11279080, 10878805, 11278603, 18316330]
3. Arvcf activates Erbin [ELM, HINT, HPRD, InnateDB, Lit-BM-17, SIGNOR; PMID 11821434, 22087225, 22889411, 24550280, 15123239]
4. Ctnnd2 activates Erbin [ELM, HPRD, SIGNOR; PMID 10896674, 11729199, 11821434, 22889411, 24550280]
5. Foxp3 regulates transcription of Erbin [HTRIdb; PMID 20554955]
6. Binding partners, no direction known: A6HNZ6 [HINT, InnateDB; PMID 11278603, 15123239]; A6JYW0 [HPRD, SPIKE; PMID 15231748]; Apc [HINT, InnateDB, SPIKE; PMID 15123239, 20936779]; Cd44 [Cui2007, Wang]; Ctnnb1 [InnateDB, SPIKE; PMID 15123239, 12047349]; Dlg4 [CA1, Cui2007, HPRD, Wang; PMID 11279080]; Eps8 [Cui2007, Wang]; Erbin [HINT, HPRD; PMID 11278603, 16737969, 31654425, 34171344]; Grin2c [HINT, InnateDB; PMID 11278603, 15123239]; Itgb4 [Cui2007, HPRD, Lit-BM-17, NetPath, SPIKE, Wang; PMID 11375975, 16713569]; Lrrc1 [HPRD, InnateDB; PMID 11440998]; Shoc2 [HPRD, IntAct, SPIKE; PMID 16301319, 17145710]; Smad4 [Cui2007, HPRD, NetPath, SPIKE, Wang; PMID 12650946]; Smad7 [Cui2007, HPRD, NetPath, SPIKE, Wang; PMID 12650946]